# RNA polymerase - Abrus precatorius (Indian licorice)
KEGG pathway aprc03020
Organism: Abrus precatorius (Indian licorice) (Eukaryotes > Plants > Eudicots > Pea family)
The steps and any description are KEGG's general ones. This genome's genes are matched to them by orthology.
Class: Genetic Information Processing > Transcription

[Genes]
- rpoB (54634526): RNA polymerase beta subunit [K03043; EC 2.7.7.6]
- rpoC1 (54634527): RNA polymerase beta' subunit [K03046; EC 2.7.7.6]
- rpoC2 (54634528): RNA polymerase beta'' subunit [K03046; EC 2.7.7.6]
- 113847446: uncharacterized protein LOC113847446 [K03040; EC 2.7.7.6]
- 113847521: uncharacterized protein LOC113847521 [K03040; EC 2.7.7.6]
- 113847686: uncharacterized protein LOC113847686 [K03040; EC 2.7.7.6]
- 113852952: uncharacterized protein LOC113852952 [K03040; EC 2.7.7.6]
- 113856613: uncharacterized protein LOC113856613 [K03040; EC 2.7.7.6]
- 113857538: uncharacterized protein LOC113857538 [K03040; EC 2.7.7.6]
- 113857838: uncharacterized protein LOC113857838 [K03040; EC 2.7.7.6]
- rpoA (54634407): RNA polymerase alpha subunit [K03040; EC 2.7.7.6]
- 113862274: DNA-directed RNA polymerase II subunit RPB2 [K03010; EC 2.7.7.6]
- 113869989: DNA-directed RNA polymerase II subunit 1 [K03006; EC 2.7.7.6]
- 113858382: DNA-directed RNA polymerases II, IV and V subunit 3-like [K03011]
- 113865396: DNA-directed RNA polymerases II, IV and V subunit 11 isoform X1 [K03008]
- 113850098: DNA-directed RNA polymerase II subunit 4 [K03012]
- 113853013: DNA-directed RNA polymerases IV and V subunit 4-like [K03012]
- 113852519: DNA-directed RNA polymerase II subunit RPB7 isoform X1 [K03015]
- 113848249: DNA-directed RNA polymerases II, IV and V subunit 9B [K03017]
- 113853049: DNA-directed RNA polymerases II, IV and V subunit 9A [K03017]
- 113853684: DNA-directed RNA polymerase III subunit 2 [K03021; EC 2.7.7.6]
- 113857867: DNA-directed RNA polymerase III subunit 1 [K03018; EC 2.7.7.6]
- 113861162: DNA-directed RNA polymerases I and III subunit RPAC2 [K03020]
- 113850285: DNA-directed RNA polymerases I and III subunit RPAC1 [K03027]
- 113873400: DNA-directed RNA polymerase III subunit RPC3 [K03023]
- 113848187: uncharacterized protein LOC113848187 [K03026]
- 113865631: uncharacterized protein LOC113865631 isoform X1 [K03026]
- 113847075: DNA-directed RNA polymerase III subunit RPC5 isoform X1 [K14721]
- 113859898: DNA-directed RNA polymerase III subunit RPC6-like [K03025]
- 113863518: DNA-directed RNA polymerase III subunit RPC6 [K03025]
- 113852989: DNA-directed RNA polymerase III subunit RPC7-like [K03024]
- 113858416: DNA-directed RNA polymerase III subunit RPC8 [K03022]
- 113867915: DNA-directed RNA polymerase III subunit RPC9-like [K25304]
- 113863562: DNA-directed RNA polymerase III subunit RPC10-like [K03019]
- 113864631: DNA-directed RNA polymerase I subunit 2 isoform X1 [K03002; EC 2.7.7.6]
- 113871223: DNA-directed RNA polymerase I subunit 1 isoform X1 [K02999; EC 2.7.7.6]
- 113868025: DNA-directed RNA polymerase I subunit RPA12-like isoform X1 [K03000]
- 113849887: DNA-directed RNA polymerase I subunit rpa49 [K03005]
- 113853189: DNA-directed RNA polymerases II and IV subunit 5A-like [K03013]
- 113856468: DNA-directed RNA polymerases II and IV subunit 5A-like [K03013]
- 113863225: DNA-directed RNA polymerase V subunit 5A [K03013]
- 113867861: DNA-directed RNA polymerases II and IV subunit 5A-like [K03013]
- 113872892: DNA-directed RNA polymerases II, IV and V subunit 6A [K03014]
- 113855346: DNA-directed RNA polymerases II and V subunit 8A-like [K03016]
- 113859000: DNA-directed RNA polymerases II and V subunit 8A-like isoform X1 [K03016]
- 113870880: DNA-directed RNA polymerases II, IV and V subunit 8B-like [K03016]
- 113867998: DNA-directed RNA polymerases II, IV and V subunit 12 [K03009]
- 113858662: DNA-directed RNA polymerase subunit 10-like protein [K03007]
- 113869498: DNA-directed RNA polymerase IV subunit 1 [K16250; EC 2.7.7.6]
- 113865473: DNA-directed RNA polymerase V subunit 1 [K16251; EC 2.7.7.6]
- 113865113: DNA-directed RNA polymerases IV and V subunit 2 [K16252; EC 2.7.7.6]
- 113873049: DNA-directed RNA polymerase V subunit 7-like [K16253]
